Biotin biosynthesis in Acinetobacter variabilis

Class: Cofactor biosynthesis. Proteins placed by automatic annotation (unreviewed entries).

Sub-pathway: 7,8-diaminononanoate from 8-amino-7-oxononanoate (SAM route)
Step 1 of 1: adenosylmethionine--8-amino-7-oxononanoate transaminase (EC 2.6.1.62). Genes: bioA (F969_01916, N8VHK5), bioA (F969_00270, N8VMJ7)
  (8S)-8-amino-7-oxononanoate + S-adenosyl-L-methionine = S-adenosyl-4-methylsulfanyl-2-oxobutanoate + (7R,8S)-7,8-diammoniononanoate [RHEA:16861]

Sub-pathway: biotin from 7,8-diaminononanoate
Step 1 of 2: dethiobiotin synthase (EC 6.3.3.3). Genes: bioD (F969_01913, N8WUW1), bioD (F969_00267, N9NGV0)
  (7R,8S)-7,8-diammoniononanoate + CO2 + ATP = (4R,5S)-dethiobiotin + ADP + phosphate + 3 H(+) [RHEA:15805]
  (7R,8S)-8-amino-7-(carboxyamino)nonanoate + ATP = (4R,5S)-dethiobiotin + ADP + phosphate + H(+) [RHEA:63684]
Step 2 of 2: biotin synthase (EC 2.8.1.6). Genes: bioB (F969_00135, N8VLP2), bioB (F969_02360, N8WU68), bioB (F969_01918, N8WUW9)
  (4R,5S)-dethiobiotin + (sulfur carrier)-SH + 2 reduced [2Fe-2S]-[ferredoxin] + 2 S-adenosyl-L-methionine = (sulfur carrier)-H + biotin + 2 5'-deoxyadenosine + 2 L-methionine + 2 oxidized [2Fe-2S]-[ferredoxin] [RHEA:22060]

Not placed at a step:
Member: malonyl-[acyl-carrier protein] O-methyltransferase (EC 2.1.1.197). Genes: bioC (F969_01914, N8WQ86), bioC (F969_00268, N8WV40)
  malonyl-[ACP] + S-adenosyl-L-methionine = malonyl-[ACP] methyl ester + S-adenosyl-L-homocysteine [RHEA:17105]
